Organism: Oryza sativa ssp. indica
Source: MapMan bin assignment (PLAZA 5.0)

Genes assigned to this bin (2):
- OsR498G0101156100.01
- OsR498G0306344500.01

MapMan bin: Photosynthesis > photophosphorylation > cytochrome b6/f complex > component PetG/V
Identifier: 1.1.2.5
Parent bin: Photosynthesis > photophosphorylation > cytochrome b6/f complex
